# Butanoate metabolism - Roseburia sp. 499
KEGG pathway roq00650
Organism: Roseburia sp. 499 (Prokaryotes > Bacteria > Clostridia > Roseburia)
Projected from a reference pathway through KEGG orthologs, so not all of it need apply to this organism.
Only part of this genome's gene assignments is listed here.
Class: Metabolism > Carbohydrate metabolism

Reactions:
Pyruvate => Acetyl-CoA. Acetyl-CoA + Formate <=> CoA + Pyruvate (R00212, EC 2.3.1.54). Catalysed by formate C-acetyltransferase: pflB (BIV20_12690).
